One subsystem of AGORA2 Neisseria macacae ATCC 33926, a genome-scale metabolic model of Neisseria macacae ATCC 33926, version 2.01: 14 reactions and 14 genes.
Reactions are grouped by the subsystem they have in other AGORA2 strains.

- ATP + 5-Phospho-alpha-D-ribose 1-diphosphate => Diphosphate + 1-(5-Phosphoribosyl)-ATP in the cytoplasm. ATP phosphoribosyltransferase (EC 2.4.2.17), encoded by 997348.4.1006_1.peg or 997348.4.1044_2.peg.
- Water + 1-(5-Phosphoribosyl)-ATP => proton + Diphosphate + 1-(5-Phosphoribosyl)-AMP in the cytoplasm. phosphoribosyl-ATP pyrophosphatase (EC 3.6.1.31), encoded by 997348.4.635_4.peg.
- Water + 1-(5-Phosphoribosyl)-AMP => 1-(5-Phosphoribosyl)-5-[(5-phosphoribosylamino)methylideneamino]imidazole-4-carboxamide in the cytoplasm. phosphoribosyl-AMP cyclohydrolase (EC 3.5.4.19), encoded by 997348.4.636_5.peg.
- 1-(5-Phosphoribosyl)-5-[(5-phosphoribosylamino)methylideneamino]imidazole-4-carboxamide <=> 5-[(5-phospho-1-deoxyribulos-1-ylamino)methylideneamino]-1-(5-phosphoribosyl)imidazole-4-carboxamide in the cytoplasm. 1-(5-phosphoribosyl)-5-[(5-phosphoribosylamino)methylideneamino)imidazole-4-carboxamide isomerase (EC 5.3.1.16), encoded by 997348.4.640_6.peg.
- L-glutamine + 5-[(5-phospho-1-deoxyribulos-1-ylamino)methylideneamino]-1-(5-phosphoribosyl)imidazole-4-carboxamide => 5-Amino-1-(5-Phospho-D-ribosyl)imidazole-4-carboxamide + D-erythro-1-(Imidazol-4-yl)glycerol 3-phosphate + L-glutamate + proton in the cytoplasm. Imidazole-glycerol-3-phosphate synthase (EC 2.4.2.-), encoded by 997348.4.1205_7.peg.
- D-erythro-1-(Imidazol-4-yl)glycerol 3-phosphate => Water + 3-(Imidazol-4-yl)-2-oxopropyl phosphate in the cytoplasm. imidazoleglycerol-phosphate dehydratase (EC 4.2.1.19), encoded by 997348.4.825_8.peg.
- 2-Oxoglutarate + L-Histidinol phosphate <=> L-glutamate + 3-(Imidazol-4-yl)-2-oxopropyl phosphate in the cytoplasm. Histidinol-phosphate aminotransferase (EC 2.6.1.9), encoded by 997348.4.826_9.peg.
- N-Formimidoyl-L-glutamate + Water + proton => Formamide + L-glutamate in the cytoplasm. formimidoylglutamase (EC 3.5.3.8), encoded by g.28897.CDS.666.
- Water + L-Histidinol phosphate => L-Histidinol + hydrogenphosphate in the cytoplasm. histidinol-phosphatase (EC 3.1.3.15), encoded by 997348.4.456.peg.
- Water + L-Histidinol + 2 Nicotinamide adenine dinucleotide => 3 proton + L-histidine + 2 Nicotinamide adenine dinucleotide - reduced in the cytoplasm. histidinol dehydrogenase (EC 1.1.1.23), encoded by 997348.4.1004_15.peg.
- proton + L-histidine => Carbon dioxide + Histamine in the cytoplasm. Histidine Decarboxylase (EC 4.1.1.22, 4.1.1.28), encoded by g.28897.CDS.2445.
- L-Histidinol + Nicotinamide adenine dinucleotide <=> proton + L-Histidinal + Nicotinamide adenine dinucleotide - reduced in the cytoplasm. L-histidinol:NAD+ oxidoreductase, encoded by g.28897.CDS.1310 or g.28897.CDS.1310.
- Water + L-Histidinal + Nicotinamide adenine dinucleotide => 2 proton + L-histidine + Nicotinamide adenine dinucleotide - reduced in the cytoplasm. L-histidinal:NAD+ oxidoreductase, encoded by g.28897.CDS.1310 or g.28897.CDS.1310.
- Water + imidazole-4-acetaldehyde + Nicotinamide adenine dinucleotide => 2 proton + imidazol-4-ylacetate + Nicotinamide adenine dinucleotide - reduced in the cytoplasm. Imidazole Acetaldeyde Dehydrogenase (EC 1.2.1.3), encoded by g.28897.CDS.546.

Genes: 997348.4.1006_1.peg, 997348.4.1044_2.peg, g.28897.CDS.666, g.28897.CDS.2445, 997348.4.1004_15.peg, g.28897.CDS.1310, 997348.4.456.peg, 997348.4.826_9.peg, 997348.4.1205_7.peg, 997348.4.825_8.peg, g.28897.CDS.546, 997348.4.636_5.peg, 997348.4.635_4.peg, 997348.4.640_6.peg

Subsystem: Histidine metabolism